Protein homeostasis > autophagy > phagophore expansion > ATG8-binding cargo receptor activities > cargo receptor protein (NBR1)
Anthoceros agrestis, MapMan bin assignment (PLAZA 5.0)

Identifier: 19.3.3.1.2
Parent bin: Protein homeostasis > autophagy > phagophore expansion > ATG8-binding cargo receptor activities

Genes assigned to this bin (1):
- AagrBONN_evm.TU.Sc2ySwM_228.5109
